A KEGG organism pathway
Organism: Camelina sativa (false flax) (Eukaryotes > Plants > Eudicots > Mustard family)
Derived from the reference map by orthology, which does not show that the pathway is active here.

[Reactions]
Crotonoyl-CoA => (S)-3-Hydroxybutanoyl-CoA. (S)-3-Hydroxybutanoyl-CoA <=> Crotonoyl-CoA + H2O (R03026, EC 4.2.1.17). Catalysed by enoyl-CoA hydratase: 104718754, 104732002, 104723503.
Acetoacetyl-CoA => Acetyl-CoA. 2 Acetyl-CoA <=> CoA + Acetoacetyl-CoA (R00238, EC 2.3.1.9). Catalysed by acetyl-CoA C-acetyltransferase: 109124542, 104760119, 104725305, 109124786, 104760804, 104728486, 104772059.
L-Lysine => N6-(L-1,3-Dicarboxypropyl)-L-lysine. N6-(L-1,3-Dicarboxypropyl)-L-lysine + NADP+ + H2O <=> L-Lysine + 2-Oxoglutarate + NADPH + H+ (R00716, EC 1.5.1.8). Catalysed by alpha-aminoadipic semialdehyde synthase: 104729943, 104721500, 104733158, 104716844.
N6-(L-1,3-Dicarboxypropyl)-L-lysine <=> L-2-Aminoadipate 6-semialdehyde. N6-(L-1,3-Dicarboxypropyl)-L-lysine + NAD+ + H2O <=> L-Glutamate + L-2-Aminoadipate 6-semialdehyde + NADH + H+ (R02313, EC 1.5.1.9). Catalysed by alpha-aminoadipic semialdehyde synthase: 104729943, 104721500, 104733158, 104716844.
L-2-Aminoadipate 6-semialdehyde => L-2-Aminoadipate. L-2-Aminoadipate 6-semialdehyde + NAD+ + H2O <=> L-2-Aminoadipate + NADH + H+ (R03102, EC 1.2.1.31). Catalysed by aldehyde dehydrogenase family 7 member A1: 104758760, 104778346, 104742930.
L-2-Aminoadipate 6-semialdehyde => L-2-Aminoadipate. L-2-Aminoadipate 6-semialdehyde + NADP+ + H2O <=> L-2-Aminoadipate + NADPH + H+ (R03103, EC 1.2.1.31). Catalysed by aldehyde dehydrogenase family 7 member A1: 104758760, 104778346, 104742930.
[Dihydrolipoyllysine-residue succinyltransferase] S-glutaryldihydrolipoyllysine => Glutaryl-CoA. Glutaryl-CoA + Enzyme N6-(dihydrolipoyl)lysine <=> CoA + [Dihydrolipoyllysine-residue succinyltransferase] S-glutaryldihydrolipoyllysine (R02571, EC 2.3.1.61). Catalysed by 2-oxoglutarate dehydrogenase E2 component (dihydrolipoamide succinyltransferase): 104761529, 104722241, 104726040, 104730699, 104731352, 104717542.
Enzyme N6-(dihydrolipoyl)lysine => Enzyme N6-(lipoyl)lysine. Enzyme N6-(dihydrolipoyl)lysine + NAD+ <=> Enzyme N6-(lipoyl)lysine + NADH + H+ (R07618, EC 1.8.1.4). Catalysed by dihydrolipoyl dehydrogenase: 104765571, 104765540, 104718761, 104742309, 104746068, 104746038, 104777716, 104782055, MTLPD1 (104759820), 104781785, 104732009.
L-Pipecolate => (S)-2,3,4,5-Tetrahydropyridine-2-carboxylate. L-Pipecolate + Oxygen <=> (S)-2,3,4,5-Tetrahydropyridine-2-carboxylate + Hydrogen peroxide (R02204, EC 1.5.3.7). Catalysed by sarcosine oxidase / L-pipecolate oxidase: 104752098, 104713909, 104702980.
Protein lysine => Protein N6-methyl-L-lysine. Protein lysine + S-Adenosyl-L-methionine <=> Protein N6-methyl-L-lysine + S-Adenosyl-L-homocysteine (R03875, EC 2.1.1.354, 2.1.1.355, 2.1.1.356, 2.1.1.357, 2.1.1.368, 2.1.1.369, 2.1.1.60). Catalysed by [histone H3]-lysine9 N-trimethyltransferase EHMT: 104705663, 104735412, 104751910, 104781916, 104700122, 104749545, 104786246, 104732370, 104769624, 104719111, 104723852, 104702810; [histone H3]-lysine4/36 N-trimethyltransferase SMYD: 104747622, 104767097; [histone H3]-lysine27 N-trimethyltransferase EZH2: 104707901, 104713584, 104737584; [histone H3]-lysine36 N-dimethyltransferase SETMAR: 104764005, 104744471; calmodulin-lysine N-methyltransferase: 104716521, 104729584, 104721174; [histone H3]-lysine4 N-trimethyltransferase ATXR3: 104733638, 104718908, 104723636; [histone H3]-lysine9 N-dimethyltransferase: 104708619, 104734501, 104768691; [histone H3]-lysine27 N-methyltransferase: 104736453, 104769169, 104706745, 104708138, 104770824, 104734978.
Protein N6-methyl-L-lysine => Protein N6,N6-dimethyl-L-lysine. S-Adenosyl-L-methionine + Protein N6-methyl-L-lysine <=> S-Adenosyl-L-homocysteine + Protein N6,N6-dimethyl-L-lysine (R04866, EC 2.1.1.354, 2.1.1.355, 2.1.1.356, 2.1.1.357, 2.1.1.368, 2.1.1.60). Catalysed by [histone H3]-lysine9 N-trimethyltransferase EHMT: 104705663, 104735412, 104751910, 104781916, 104700122, 104749545, 104786246, 104732370, 104769624, 104719111, 104723852, 104702810; [histone H3]-lysine4/36 N-trimethyltransferase SMYD: 104747622, 104767097; [histone H3]-lysine27 N-trimethyltransferase EZH2: 104707901, 104713584, 104737584; [histone H3]-lysine36 N-dimethyltransferase SETMAR: 104764005, 104744471; calmodulin-lysine N-methyltransferase: 104716521, 104729584, 104721174; [histone H3]-lysine4 N-trimethyltransferase ATXR3: 104733638, 104718908, 104723636; [histone H3]-lysine9 N-dimethyltransferase: 104708619, 104734501, 104768691.
Protein N6,N6-dimethyl-L-lysine => Protein N6,N6,N6-trimethyl-L-lysine. S-Adenosyl-L-methionine + Protein N6,N6-dimethyl-L-lysine <=> S-Adenosyl-L-homocysteine + Protein N6,N6,N6-trimethyl-L-lysine (R04867, EC 2.1.1.354, 2.1.1.355, 2.1.1.356, 2.1.1.60). Catalysed by [histone H3]-lysine9 N-trimethyltransferase EHMT: 104705663, 104735412, 104751910, 104781916, 104700122, 104749545, 104786246, 104732370, 104769624, 104719111, 104723852, 104702810; [histone H3]-lysine4/36 N-trimethyltransferase SMYD: 104747622, 104767097; [histone H3]-lysine27 N-trimethyltransferase EZH2: 104707901, 104713584, 104737584; calmodulin-lysine N-methyltransferase: 104716521, 104729584, 104721174; [histone H3]-lysine4 N-trimethyltransferase ATXR3: 104733638, 104718908, 104723636.
4-Trimethylammoniobutanal => 4-Trimethylammoniobutanoate. 4-Trimethylammoniobutanal + NAD+ + H2O <=> 4-Trimethylammoniobutanoate + NADH + H+ (R03283, EC 1.2.1.3). Catalysed by aldehyde dehydrogenase (NAD+): 104757945, 104791009, 104741078, 104716502, 104777561, 104729807, 104721379, 104721380, 104776500, 104711276, 104729556, 104721144, 104780612, 104742162, 104716719, 104756741, 104756743; aldehyde dehydrogenase family 7 member A1: 104758760, 104778346, 104742930.

[Compounds on the reference map, across all species]
Acetyl-CoA; 2-Oxoglutarate; Glycine; Succinate; L-Lysine; Thiamin diphosphate; Butanoyl-CoA; Acetoacetate; 2-Oxoadipate; Acetoacetyl-CoA; L-Pipecolate; 5-Aminopentanoate; N6-(L-1,3-Dicarboxypropyl)-L-lysine; (S)-2,3,4,5-Tetrahydropyridine-2-carboxylate; Carnitine; Glutarate; Glutaryl-CoA; D-Lysine; Crotonoyl-CoA; L-2-Aminoadipate; 5-Aminopentanamide; (R)-2-Hydroxyglutarate; (3S)-3,6-Diaminohexanoate; (S)-3-Hydroxybutanoyl-CoA; 4-Trimethylammoniobutanal; 4-Trimethylammoniobutanoate; (3S,5S)-3,5-Diaminohexanoate; Procollagen 5-hydroxy-L-lysine; (3S)-3-Hydroxy-N6,N6,N6-trimethyl-L-lysine; Cadaverine; Protein lysine; N6-Acetyl-L-lysine; 5-Acetamidopentanoate; (S)-2-Hydroxyglutarate; 6-Amino-2-oxohexanoate; 5-Oxopentanoate; 5-Phosphooxy-L-lysine; (S)-5-Amino-3-oxohexanoic acid; N6,N6,N6-Trimethyl-L-lysine; D-Lysopine; L-2-Aminoadipate 6-semialdehyde; Delta1-Piperideine-2-carboxylate; 5-(D-Galactosyloxy)-L-lysine-procollagen; (2R,5S)-2,5-Diaminohexanoate; L-3-Aminobutyryl-CoA; Protein N6-methyl-L-lysine; Protein N6,N6-dimethyl-L-lysine; Protein N6,N6,N6-trimethyl-L-lysine; 6-Acetamido-2-oxohexanoate; 2-Amino-5-oxohexanoate; [Dihydrolipoyllysine-residue succinyltransferase] S-glutaryldihydrolipoyllysine; 5-Aminopentanal; Enzyme N6-(lipoyl)lysine; Enzyme N6-(dihydrolipoyl)lysine; L-Hydroxylysine; 4-Carboxy-1-hydroxybutyryl-ThPP

This pathway is Lysine degradation - Camelina sativa (false flax).
KEGG pathway csat00310
Class: Metabolism > Amino acid metabolism

[Related pathways]
Citrate cycle (TCA cycle); Lysine biosynthesis; Biotin metabolism
